AGORA2 Vibrio furnissii CIP 102972: Glycerophospholipid metabolism (part 1 of 2)
Organism: Vibrio furnissii CIP 102972
187 reactions and 71 genes.

reaction | equation | compartment | EC | gene rule | PMID
AAGCPT: CDPcholine:1-alkenyl-2-acylglycerol cholinephosphotransferase | 1-Alkenyl-2-acylglycerol + CDPcholine ⇌ Choline plasmalogen + CMP + H+ | cytosol | - | FIU11_RS09355 [WP_004726190.1] | -
AGPAT: Acetyl-CoA:1-alkyl-sn-glycero-3-phosphate 2-O-acetyltransferase | 1-alkyl-sn-glycerol 3-phosphate(1-) + Acetyl-CoA + H+ ⇌ 2-Acetyl-1-alkyl-sn-glycero-3-phosphate + CoA | cytosol | - | VFA_RS19505 or astA [WP_004728579.1] or FIU11_RS18585 [WP_004727140.1] or astA [WP_004727139.1] or VFA_RS12200 | -
AIHPDCOATA: 14-methyl-hexa-decanoyl-ACP[acyl-carrier-protein] transferase | 14-methyl-hexa-decanoyl-ACP + CoA ⇌ acyl carrier protein + fa12coa,Anteiso-C17:0 CoA Anteisoheptadecanoyl-CoA | cytosol | 2.3.1.180 | - | -
2MBCOATA: 2-methylbutanoyl-CoA[acyl-carrier-protein] transferase | 2-methylbutanoyl-CoA(4-) + acyl carrier protein ⇌ 2-methylbutanoyl-ACP,2-methylbutyryl-ACP + CoA | cytosol | 2.3.1.180 | - | -
IHPDCOATA: 15-methyl-hexa-decanoyl-ACP[acyl-carrier-protein] transferase | 15-methyl-hexa-decanoyl-ACP + CoA ⇌ acyl carrier protein + fa11coa, Iso-C17:0 CoA Isoheptadecanoyl-CoA | cytosol | 2.3.1.180 | - | -
IVCOATA: 3-methylbutanoyl-CoA[acyl-carrier-protein] transferase | acyl carrier protein + Isovaleryl-CoA ⇌ 3-methylbutanoyl-ACP,isovaleryl-ACP + CoA | cytosol | 2.3.1.180 | - | -
MACPMT: Malonyl CoAacyl carrier protein S malonyltransferase | acyl carrier protein + Malonyl-CoA → CoA + Malonyl-[acyl-carrier protein] | cytosol | - | - | -
TDCOATA: tetradecanoyl-ACP[acyl-carrier-protein] transferase | CoA + Myristoyl-ACP (n-C14:0ACP) ⇌ acyl carrier protein + Tetradecanoyl-CoA (n-C14:0CoA) | cytosol | 2.3.1.180 | - | -
ACOAAGPAT140: myristoyl-1-acylglycerol-3-phosphate O-acyltransferase | 1-tetradecanoyl-sn-glycerol 3-phosphate + Tetradecanoyl-CoA (n-C14:0CoA) → CoA + 1,2-ditetradecanoyl-sn-glycerol 3-phosphate | cytosol | 2.3.1.51 | VFA_RS09605 or VFA_RS04250 or VFA_RS20010 or FIU11_RS00710 [WP_004728674.1] or FIU11_RS13005 [WP_004725060.1] | -
DASYN140: CDP-diacylglycerol synthetase (n-C14:0) | CTP + H+ + 1,2-ditetradecanoyl-sn-glycerol 3-phosphate → CDP-1,2-ditetradecanoylglycerol + Diphosphate | cytosol | 2.7.7.41 | VFA_RS09600 or FIU11_RS07660 [WP_004726549.1] or VFA_RS03775 | -
PGSA140: Phosphatidylglycerol synthase (n-C14:0) | CDP-1,2-ditetradecanoylglycerol + Glycerol 3-phosphate → CMP + H+ + Phosphatidylglycerophosphate (ditetradecanoyl, n-C14:0) | cytosol | 2.7.8.5 | VFA_RS08040 or pgsA [WP_004726215.1] or FIU11_RS07665 [WP_004726547.1] or VFA_RS09595 | -
PGPP140: phosphatidylglycerol phosphate phosphatase (n-C14:0) | H2O + Phosphatidylglycerophosphate (ditetradecanoyl, n-C14:0) → Phosphatidylglycerol (ditetradecanoyl, n-C14:0) + phosphate | cytosol | 3.1.3.27 | (VFA_RS03820 or pgpA [WP_004724904.1]) or VFA_RS13190 | -
CLPNS140: myristoyl-cardiolipin synthase | 2 Phosphatidylglycerol (ditetradecanoyl, n-C14:0) ⇌ cardiolipin (tetratetradecanoyl, n-C14:0) + Glycerol | cytosol | 2.7.8.- | VFA_RS05750 | -
CLPNS160: palmitoyl-cardiolipin synthase | 2 Phosphatidylglycerol (dihexadecanoyl, n-C16:0) ⇌ cardiolipin (tetrahexadecanoyl, n-C16:0) + Glycerol | cytosol | 2.7.8.- | VFA_RS05750 | -
CLPNS180: stearoyl-cardiolipin synthase | 2 Phosphatidylglycerol (dioctadecanoyl, n-C18:0) ⇌ cardiolipin (tetraoctadecanoyl, n-C18:0) + Glycerol | cytosol | 2.7.8.- | VFA_RS05750 | -
CLPNSAI15: anteisopentadecanoyl-cardiolipin synthase | 2 Phosphatidylglycerol (12-methyl-tetradecanoyl, anteiso-C15) ⇌ cardiolipin (12-methyl-tetradecanoyl, anteiso-C15) + Glycerol | cytosol | 2.7.8.- | VFA_RS05750 | -
CLPNSAI17: anteisoheptadecanoyl-cardiolipin synthase | 2 Phosphatidylglycerol (14-methyl-hexadecanoyl, anteiso-C17) ⇌ cardiolipin (14-methyl-hexadecanoyl, anteiso-C17) + Glycerol | cytosol | 2.7.8.- | VFA_RS05750 | -
CLPNSI14: isotetradecanoyl-cardiolipin synthase | 2 Phosphatidylglycerol (12-methyltridecanoyl, iso-C14) ⇌ cardiolipin (12-methyl-tridecanoyl, iso-C14) + Glycerol | cytosol | 2.7.8.- | VFA_RS05750 | -
CLPNSI15: isopentadecanoyl-cardiolipin synthase | 2 Phosphatidylglycerol (13-methyltetradecanoyl, iso-C15) ⇌ cardiolipin (13-methyl-tetradecanoyl, iso-C15) + Glycerol | cytosol | 2.7.8.- | VFA_RS05750 | -
CLPNSI16: isohexadecanoyl-cardiolipin synthase | 2 Phosphatidylglycerol (14-methylpentadecanoyl, iso-C16) ⇌ cardiolipin (14-methyl-pentadecanoyl, iso-C16) + Glycerol | cytosol | 2.7.8.- | VFA_RS05750 | -
CLPNSI17: isoheptadecanoyl-cardiolipin synthase | 2 Phosphatidylglycerol (15-methyl-hexadecanoyl, iso-C17) ⇌ cardiolipin (15-methyl-hexadecanoyl, iso-C17) + Glycerol | cytosol | 2.7.8.- | VFA_RS05750 | -
GLYCDx: Glycerol dehydrogenase | Glycerol + NAD+ → glycerone + H+ + NADH | cytosol | 1.1.1.6 | (VFA_RS13885 or FIU11_RS20285 [WP_004727479.1]) or (VFA_RS13885 or FIU11_RS20285 [WP_004727479.1]) | -
GLYK: Glycerol Kinase | ATP + Glycerol → ADP + Glycerol 3-phosphate + H+ | cytosol | 2.7.1.30 | VFA_RS10810 or glpK [WP_004726852.1] | -
G3PAT120: glycerol-3-phosphate acyltransferase (C12:0) | Dodecanoyl-ACP (n-C12:0ACP) + Glycerol 3-phosphate → 1-acyl-sn-glycerol 3-phosphate(2-) + acyl carrier protein | cytosol | 2.3.1.15 | (VFA_RS02490 or plsY [WP_004723816.1]) or (VFA_RS00315 and unknown gene) | -
AGPAT120: 1-tetradecanoyl-sn-glycerol 3-phosphate O-acyltransferase (n-C12:0) | 1-acyl-sn-glycerol 3-phosphate(2-) + Dodecanoyl-ACP (n-C12:0ACP) → acyl carrier protein + 1,2-didodecanoyl-sn-glycerol 3-phosphate | cytosol | 2.3.1.51 | FIU11_RS13005 [WP_004725060.1] or FIU11_RS00710 [WP_004728674.1] or VFA_RS09605 or VFA_RS20010 or VFA_RS04250 | -
DASYN120: CDP-diacylglycerol synthetase (n-C12:0) | CTP + H+ + 1,2-didodecanoyl-sn-glycerol 3-phosphate → CDP-1,2-didodecanoylglycerol + Diphosphate | cytosol | 2.7.7.41 | VFA_RS03775 or VFA_RS09600 or FIU11_RS07660 [WP_004726549.1] | -
PGSA120: Phosphatidylglycerol synthase (n-C12:0) | CDP-1,2-didodecanoylglycerol + Glycerol 3-phosphate → CMP + H+ + Phosphatidylglycerophosphate (didodecanoyl, n-C12:0) | cytosol | 2.7.8.5 | FIU11_RS07665 [WP_004726547.1] or VFA_RS09595 or pgsA [WP_004726215.1] or VFA_RS08040 | -
PGPP120: phosphatidylglycerol phosphate phosphatase (n-C14:0) | H2O + Phosphatidylglycerophosphate (didodecanoyl, n-C12:0) → Phosphatidylglycerol (didodecanoyl, n-C12:0) + phosphate | cytosol | 3.1.3.27 | (pgpA [WP_004724904.1] or VFA_RS03820) or VFA_RS13190 | -
PSSA120: Phosphatidylserine syntase (n-C12:0) | CDP-1,2-didodecanoylglycerol + L-serine → CMP + H+ + phosphatidylserine (didodecanoyl, n-C12:0) | cytosol | 2.7.8.8 | VFA_RS17740 | -
PSD120: Phosphatidylserine decarboxylase (n-C12:0) | H+ + phosphatidylserine (didodecanoyl, n-C12:0) → CO2 + phosphatidylethanolamine (didodecanoyl, n-C12:0) | cytosol | 4.1.1.65 | VFA_RS17880 or asd [WP_004728270.1] | -
LPLIPAL1A120: Lysophospholipase L1 (2-acylglycerophosphotidate, n-C12:0) | 1-acyl-sn-glycerol 3-phosphate(2-) + H2O → laurate + Glycerol 3-phosphate + H+ | cytosol | 3.1.1.5 | VFA_RS02365 or FIU11_RS02290 [WP_004724380.1] | -
G3PAT140: glycerol-3-phosphate acyltransferase (C14:0) | Glycerol 3-phosphate + Myristoyl-ACP (n-C14:0ACP) → 1-tetradecanoyl-sn-glycerol 3-phosphate + acyl carrier protein | cytosol | 2.3.1.15 | (plsY [WP_004723816.1] or VFA_RS02490) or (VFA_RS00315 and unknown gene) | -
AGPAT140: 1-tetradecanoyl-sn-glycerol 3-phosphate O-acyltransferase (n-C14:0) | 1-tetradecanoyl-sn-glycerol 3-phosphate + Myristoyl-ACP (n-C14:0ACP) → acyl carrier protein + 1,2-ditetradecanoyl-sn-glycerol 3-phosphate | cytosol | 2.3.1.51 | VFA_RS20010 or VFA_RS04250 or VFA_RS09605 or FIU11_RS13005 [WP_004725060.1] or FIU11_RS00710 [WP_004728674.1] | -
LPLIPAL1A140: Lysophospholipase L1 (2-acylglycerophosphotidate, n-C14:0) | 1-tetradecanoyl-sn-glycerol 3-phosphate + H2O → Glycerol 3-phosphate + H+ + tetradecanoate (n-C14:0) | cytosol | 3.1.1.5 | FIU11_RS02290 [WP_004724380.1] or VFA_RS02365 | -
G3PAT141: glycerol-3-phosphate acyltransferase (C14:1) | Glycerol 3-phosphate + cis-tetradec-7-enoyl-[acyl-carrier protein] (n-C14:1) → 1-tetradec-7-enoyl-sn-glycerol 3-phosphate + acyl carrier protein | cytosol | 2.3.1.15 | (VFA_RS02490 or plsY [WP_004723816.1]) or (unknown gene and VFA_RS00315) | -
AGPAT141: 1-tetradec-7-enoyl-sn-glycerol 3-phosphate O-acyltransferase (n-C14:1) | 1-tetradec-7-enoyl-sn-glycerol 3-phosphate + cis-tetradec-7-enoyl-[acyl-carrier protein] (n-C14:1) → acyl carrier protein + 1,2-ditetradec-7-enoyl-sn-glycerol 3-phosphate | cytosol | 2.3.1.51 | VFA_RS09605 or VFA_RS04250 or VFA_RS20010 or FIU11_RS13005 [WP_004725060.1] or FIU11_RS00710 [WP_004728674.1] | -
DASYN141: CDP-diacylglycerol synthetase (n-C14:1) | CTP + H+ + 1,2-ditetradec-7-enoyl-sn-glycerol 3-phosphate → CDP-1,2-ditetradec-7-enoylglycerol + Diphosphate | cytosol | 2.7.7.41 | VFA_RS03775 or FIU11_RS07660 [WP_004726549.1] or VFA_RS09600 | -
PGSA141: Phosphatidylglycerol synthase (n-C14:1) | CDP-1,2-ditetradec-7-enoylglycerol + Glycerol 3-phosphate → CMP + H+ + Phosphatidylglycerophosphate (ditetradec-7-enoyl, n-C14:1) | cytosol | 2.7.8.5 | FIU11_RS07665 [WP_004726547.1] or VFA_RS09595 or VFA_RS08040 or pgsA [WP_004726215.1] | -
PGPP141: phosphatidylglycerol phosphate phosphatase (n-C14:1) | H2O + Phosphatidylglycerophosphate (ditetradec-7-enoyl, n-C14:1) → Phosphatidylglycerol (ditetradec-7-enoyl, n-C14:1) + phosphate | cytosol | 3.1.3.27 | (pgpA [WP_004724904.1] or VFA_RS03820) or VFA_RS13190 | -
PSSA141: Phosphatidylserine syntase (n-C14:1) | CDP-1,2-ditetradec-7-enoylglycerol + L-serine → CMP + H+ + phosphatidylserine (ditetradec-7-enoyl, n-C14:1) | cytosol | 2.7.8.8 | VFA_RS17740 | -
PSD141: Phosphatidylserine decarboxylase (n-C14:1) | H+ + phosphatidylserine (ditetradec-7-enoyl, n-C14:1) → CO2 + phosphatidylethanolamine (ditetradec-7-enoyl, n-C14:1) | cytosol | 4.1.1.65 | asd [WP_004728270.1] or VFA_RS17880 | -
LPLIPAL1A141: Lysophospholipase L1 (2-acylglycerophosphotidate, n-C14:1) | 1-tetradec-7-enoyl-sn-glycerol 3-phosphate + H2O → Glycerol 3-phosphate + H+ + tetradecenoate (n-C14:1) | cytosol | 3.1.1.5 | VFA_RS02365 or FIU11_RS02290 [WP_004724380.1] | -
G3PAT160: glycerol-3-phosphate acyltransferase (C16:0) | Glycerol 3-phosphate + Palmitoyl-ACP (n-C16:0ACP) → 1-hexadecanoyl-sn-glycerol 3-phosphate + acyl carrier protein | cytosol | 2.3.1.15 | (VFA_RS02490 or plsY [WP_004723816.1]) or (VFA_RS00315 and unknown gene) | -
ACOAAGPAT160: palmitoyl-1-acylglycerol-3-phosphate O-acyltransferase | 1-hexadecanoyl-sn-glycerol 3-phosphate + Palmitoyl-CoA (n-C16:0CoA) → CoA + 1,2-dihexadecanoyl-sn-glycerol 3-phosphate | cytosol | 2.3.1.51 | FIU11_RS13005 [WP_004725060.1] or FIU11_RS00710 [WP_004728674.1] or VFA_RS20010 or VFA_RS04250 or VFA_RS09605 | -
DASYN160: CDP-diacylglycerol synthetase (n-C16:0) | CTP + H+ + 1,2-dihexadecanoyl-sn-glycerol 3-phosphate → CDP-1,2-dihexadecanoylglycerol + Diphosphate | cytosol | 2.7.7.41 | VFA_RS09600 or FIU11_RS07660 [WP_004726549.1] or VFA_RS03775 | -
PGSA160: Phosphatidylglycerol synthase (n-C16:0) | CDP-1,2-dihexadecanoylglycerol + Glycerol 3-phosphate → CMP + H+ + Phosphatidylglycerophosphate (dihexadecanoyl, n-C16:0) | cytosol | 2.7.8.5 | VFA_RS08040 or pgsA [WP_004726215.1] or FIU11_RS07665 [WP_004726547.1] or VFA_RS09595 | -
PGPP160: phosphatidylglycerol phosphate phosphatase (n-C16:0) | H2O + Phosphatidylglycerophosphate (dihexadecanoyl, n-C16:0) → Phosphatidylglycerol (dihexadecanoyl, n-C16:0) + phosphate | cytosol | 3.1.3.27 | (pgpA [WP_004724904.1] or VFA_RS03820) or VFA_RS13190 | -
PSSA160: Phosphatidylserine syntase (n-C16:0) | CDP-1,2-dihexadecanoylglycerol + L-serine → CMP + H+ + phosphatidylserine (dihexadecanoyl, n-C16:0) | cytosol | 2.7.8.8 | VFA_RS17740 | -
PSD160: Phosphatidylserine decarboxylase (n-C16:0) | H+ + phosphatidylserine (dihexadecanoyl, n-C16:0) → CO2 + phosphatidylethanolamine (dihexadecanoyl, n-C16:0) | cytosol | 4.1.1.65 | VFA_RS17880 or asd [WP_004728270.1] | -
AGPAT160: 1-hexadecanoyl-sn-glycerol 3-phosphate O-acyltransferase (n-C16:0) | 1-hexadecanoyl-sn-glycerol 3-phosphate + Palmitoyl-ACP (n-C16:0ACP) → acyl carrier protein + 1,2-dihexadecanoyl-sn-glycerol 3-phosphate | cytosol | 2.3.1.51 | VFA_RS20010 or VFA_RS04250 or VFA_RS09605 or FIU11_RS13005 [WP_004725060.1] or FIU11_RS00710 [WP_004728674.1] | -
LPLIPAL1A160: Lysophospholipase L1 (2-acylglycerophosphotidate, n-C16:0) | 1-hexadecanoyl-sn-glycerol 3-phosphate + H2O → Glycerol 3-phosphate + H+ + Hexadecanoate (n-C16:0) | cytosol | 3.1.1.5 | FIU11_RS02290 [WP_004724380.1] or VFA_RS02365 | -
G3PAT161: glycerol-3-phosphate acyltransferase (C16:1) | Glycerol 3-phosphate + cis-hexadec-9-enoyl-[acyl-carrier protein] (n-C16:1) → 1-hexadec-9-enoyl-sn-glycerol 3-phosphate + acyl carrier protein | cytosol | 2.3.1.15 | (plsY [WP_004723816.1] or VFA_RS02490) or (unknown gene and VFA_RS00315) | -
AGPAT161: 1-hexadec-7-enoyl-sn-glycerol 3-phosphate O-acyltransferase (n-C16:1) | 1-hexadec-9-enoyl-sn-glycerol 3-phosphate + cis-hexadec-9-enoyl-[acyl-carrier protein] (n-C16:1) → acyl carrier protein + 1,2-dihexadec-9-enoyl-sn-glycerol 3-phosphate | cytosol | 2.3.1.51 | VFA_RS20010 or VFA_RS04250 or VFA_RS09605 or FIU11_RS00710 [WP_004728674.1] or FIU11_RS13005 [WP_004725060.1] | -
DASYN161: CDP-diacylglycerol synthetase (n-C16:1) | CTP + H+ + 1,2-dihexadec-9-enoyl-sn-glycerol 3-phosphate → CDP-1,2-dihexadec-9-enoylglycerol + Diphosphate | cytosol | 2.7.7.41 | VFA_RS03775 or VFA_RS09600 or FIU11_RS07660 [WP_004726549.1] | -
PGSA161: Phosphatidylglycerol synthase (n-C16:1) | CDP-1,2-dihexadec-9-enoylglycerol + Glycerol 3-phosphate → CMP + H+ + Phosphatidylglycerophosphate (dihexadec-9-enoyl, n-C16:1) | cytosol | 2.7.8.5 | pgsA [WP_004726215.1] or VFA_RS08040 or VFA_RS09595 or FIU11_RS07665 [WP_004726547.1] | -
PGPP161: phosphatidylglycerol phosphate phosphatase (n-C16:1) | H2O + Phosphatidylglycerophosphate (dihexadec-9-enoyl, n-C16:1) → Phosphatidylglycerol (dihexadec-9-enoyl, n-C16:1) + phosphate | cytosol | 3.1.3.27 | (VFA_RS03820 or pgpA [WP_004724904.1]) or VFA_RS13190 | -
PSSA161: Phosphatidylserine syntase (n-C16:1) | CDP-1,2-dihexadec-9-enoylglycerol + L-serine → CMP + H+ + phosphatidylserine (dihexadec-9-enoyl, n-C16:1) | cytosol | 2.7.8.8 | VFA_RS17740 | -
PSD161: Phosphatidylserine decarboxylase (n-C16:1) | H+ + phosphatidylserine (dihexadec-9-enoyl, n-C16:1) → CO2 + phosphatidylethanolamine (dihexadec-9enoyl, n-C16:1) | cytosol | 4.1.1.65 | VFA_RS17880 or asd [WP_004728270.1] | -
LPLIPAL1A161: Lysophospholipase L1 (2-acylglycerophosphotidate, n-C16:1) | 1-hexadec-9-enoyl-sn-glycerol 3-phosphate + H2O → Glycerol 3-phosphate + H+ + Hexadecenoate (n-C16:1) | cytosol | 3.1.1.5 | VFA_RS02365 or FIU11_RS02290 [WP_004724380.1] | -
G3PAT180: glycerol-3-phosphate acyltransferase (C18:0) | Glycerol 3-phosphate + Octadecanoyl-ACP (n-C18:0ACP) → 1-octadecanoyl-sn-glycerol 3-phosphate + acyl carrier protein | cytosol | 2.3.1.15 | (VFA_RS02490 or plsY [WP_004723816.1]) or (VFA_RS00315 and unknown gene) | -
ACOAAGPAT180: stearoyl-1-acylglycerol-3-phosphate O-acyltransferase | 1-octadecanoyl-sn-glycerol 3-phosphate + Stearoyl-CoA (n-C18:0CoA) → CoA + 1,2-dioctadecanoyl-sn-glycerol 3-phosphate | cytosol | 2.3.1.51 | VFA_RS09605 or VFA_RS20010 or VFA_RS04250 or FIU11_RS00710 [WP_004728674.1] or FIU11_RS13005 [WP_004725060.1] | -
DASYN180: CDP-diacylglycerol synthetase (n-C18:0) | CTP + H+ + 1,2-dioctadecanoyl-sn-glycerol 3-phosphate → CDP-1,2-dioctadecanoylglycerol + Diphosphate | cytosol | 2.7.7.41 | FIU11_RS07660 [WP_004726549.1] or VFA_RS09600 or VFA_RS03775 | -
PGSA180: Phosphatidylglycerol synthase (n-C18:0) | CDP-1,2-dioctadecanoylglycerol + Glycerol 3-phosphate → CMP + H+ + Phosphatidylglycerophosphate (dioctadecanoyl, n-C18:0) | cytosol | 2.7.8.5 | pgsA [WP_004726215.1] or VFA_RS08040 or VFA_RS09595 or FIU11_RS07665 [WP_004726547.1] | -
PGPP180: phosphatidylglycerol phosphate phosphatase (n-C18:0) | H2O + Phosphatidylglycerophosphate (dioctadecanoyl, n-C18:0) → Phosphatidylglycerol (dioctadecanoyl, n-C18:0) + phosphate | cytosol | 3.1.3.27 | (VFA_RS03820 or pgpA [WP_004724904.1]) or VFA_RS13190 | -
PSSA180: Phosphatidylserine syntase (n-C18:0) | CDP-1,2-dioctadecanoylglycerol + L-serine → CMP + H+ + phosphatidylserine (dioctadecanoyl, n-C18:0) | cytosol | 2.7.8.8 | VFA_RS17740 | -
PSD180: Phosphatidylserine decarboxylase (n-C18:0) | H+ + phosphatidylserine (dioctadecanoyl, n-C18:0) → CO2 + phosphatidylethanolamine (dioctadecanoyl, n-C18:0) | cytosol | 4.1.1.65 | VFA_RS17880 or asd [WP_004728270.1] | -
AGPAT180: 1-octadecanoyl-sn-glycerol 3-phosphate O-acyltransferase (n-C18:0) | 1-octadecanoyl-sn-glycerol 3-phosphate + Octadecanoyl-ACP (n-C18:0ACP) → acyl carrier protein + 1,2-dioctadecanoyl-sn-glycerol 3-phosphate | cytosol | 2.3.1.51 | VFA_RS09605 or VFA_RS20010 or VFA_RS04250 or FIU11_RS13005 [WP_004725060.1] or FIU11_RS00710 [WP_004728674.1] | -
LPLIPAL1A180: Lysophospholipase L1 (2-acylglycerophosphotidate, n-C18:0) | 1-octadecanoyl-sn-glycerol 3-phosphate + H2O → Glycerol 3-phosphate + H+ + octadecanoate (n-C18:0) | cytosol | 3.1.1.5 | VFA_RS02365 or FIU11_RS02290 [WP_004724380.1] | -
G3PAT181: glycerol-3-phosphate acyltransferase (C18:1) | Glycerol 3-phosphate + cis-octadec-11-enoyl-[acyl-carrier protein] (n-C18:1) → 1-octadec-11-enoyl-sn-glycerol 3-phosphate + acyl carrier protein | cytosol | 2.3.1.15 | (plsY [WP_004723816.1] or VFA_RS02490) or (unknown gene and VFA_RS00315) | -
AGPAT181: 1-octadec-7-enoyl-sn-glycerol 3-phosphate O-acyltransferase (n-C18:1) | 1-octadec-11-enoyl-sn-glycerol 3-phosphate + cis-octadec-11-enoyl-[acyl-carrier protein] (n-C18:1) → acyl carrier protein + 1,2-dioctadec-11-enoyl-sn-glycerol 3-phosphate | cytosol | 2.3.1.51 | FIU11_RS13005 [WP_004725060.1] or FIU11_RS00710 [WP_004728674.1] or VFA_RS09605 or VFA_RS20010 or VFA_RS04250 | -
DASYN181: CDP-diacylglycerol synthetase (n-C18:1) | CTP + H+ + 1,2-dioctadec-11-enoyl-sn-glycerol 3-phosphate → CDP-1,2-dioctadec-11-enoylglycerol + Diphosphate | cytosol | 2.7.7.41 | VFA_RS03775 or FIU11_RS07660 [WP_004726549.1] or VFA_RS09600 | -
PGSA181: Phosphatidylglycerol synthase (n-C18:1) | CDP-1,2-dioctadec-11-enoylglycerol + Glycerol 3-phosphate → CMP + H+ + Phosphatidylglycerophosphate (dioctadec-11-enoyl, n-C18:1) | cytosol | 2.7.8.5 | VFA_RS08040 or pgsA [WP_004726215.1] or VFA_RS09595 or FIU11_RS07665 [WP_004726547.1] | -
PGPP181: phosphatidylglycerol phosphate phosphatase (n-C18:1) | H2O + Phosphatidylglycerophosphate (dioctadec-11-enoyl, n-C18:1) → Phosphatidylglycerol (dioctadec-11-enoyl, n-C18:1) + phosphate | cytosol | 3.1.3.27 | (pgpA [WP_004724904.1] or VFA_RS03820) or VFA_RS13190 | -
PSSA181: Phosphatidylserine syntase (n-C18:1) | CDP-1,2-dioctadec-11-enoylglycerol + L-serine → CMP + H+ + phosphatidylserine (dioctadec-11-enoyl, n-C18:1) | cytosol | 2.7.8.8 | VFA_RS17740 | -
PSD181: Phosphatidylserine decarboxylase (n-C18:1) | H+ + phosphatidylserine (dioctadec-11-enoyl, n-C18:1) → CO2 + phosphatidylethanolamine (dioctadec-11-enoyl, n-C18:1) | cytosol | 4.1.1.65 | VFA_RS17880 or asd [WP_004728270.1] | -
LPLIPAL1A181: Lysophospholipase L1 (2-acylglycerophosphotidate, n-C18:1) | 1-octadec-11-enoyl-sn-glycerol 3-phosphate + H2O → Glycerol 3-phosphate + H+ + octadecenoate (n-C18:1) | cytosol | 3.1.1.5 | FIU11_RS02290 [WP_004724380.1] or VFA_RS02365 | -
G3PATAI15: anteisopentadecanoyl-glycerol-3-phosphate O-acyltransferase | fa4coa,Anteiso-C15:0 CoA Anteisopentadecanoyl-CoA + Glycerol 3-phosphate + H+ → 1-anteisopentadecanoyl-sn-glycerol 3-phosphate (12-methyl-tetradecanoyl, anteiso-C15) + CoA | cytosol | 2.3.1.15 | (VFA_RS02490 or plsY [WP_004723816.1]) or (unknown gene and VFA_RS00315) | -
ACOAAGPATAI15: anteisopentadecanoyl-1-acylglycerol-3-phosphate O-acyltransferase | 1-anteisopentadecanoyl-sn-glycerol 3-phosphate (12-methyl-tetradecanoyl, anteiso-C15) + fa4coa,Anteiso-C15:0 CoA Anteisopentadecanoyl-CoA → CoA + H+ + 1,2-dianteisopentadecanoyl-sn-glycerol 3-phosphate (12-methyl-tetradecanoyl, anteiso-C15) | cytosol | 2.3.1.51 | FIU11_RS13005 [WP_004725060.1] or FIU11_RS00710 [WP_004728674.1] or VFA_RS04250 or VFA_RS20010 or VFA_RS09605 | -
DASYNAI15: anteisopentadecanoyl-phosphatidate cytidylyltransferase | CTP + H+ + 1,2-dianteisopentadecanoyl-sn-glycerol 3-phosphate (12-methyl-tetradecanoyl, anteiso-C15) → CDP-1,2-dianteisopentadecanoylglycerol (12-methyl-tetradecanoyl, anteiso-C15) + Diphosphate | cytosol | 2.7.7.41 | FIU11_RS07660 [WP_004726549.1] or VFA_RS09600 or VFA_RS03775 | -
PGSAAI15: anteisopentadecanoyl-CDPdiacylglycerolsn-glycerol-3-phosphate 3-phosphatidyltransferase | CDP-1,2-dianteisopentadecanoylglycerol (12-methyl-tetradecanoyl, anteiso-C15) + Glycerol 3-phosphate → CMP + H+ + Phosphatidylglycerophosphate (12-methyl-tetradecanoyl, anteiso-C15) | cytosol | 2.7.8.5 | pgsA [WP_004726215.1] or VFA_RS08040 or FIU11_RS07665 [WP_004726547.1] or VFA_RS09595 | -
PGPPAI15: anteisopentadecanoyl-Phosphatidylglycerophosphate phosphohydrolase | H2O + Phosphatidylglycerophosphate (12-methyl-tetradecanoyl, anteiso-C15) → Phosphatidylglycerol (12-methyl-tetradecanoyl, anteiso-C15) + phosphate | cytosol | 3.1.3.27 | (pgpA [WP_004724904.1] or VFA_RS03820) or VFA_RS13190 | -
PSSAAI15: anteisopentadecanoyl-CDPdiacylglycerol-serine O-phosphatidyltransferase | CDP-1,2-dianteisopentadecanoylglycerol (12-methyl-tetradecanoyl, anteiso-C15) + L-serine → CMP + H+ + Phosphatidylserine (12-methyl-tetradecanoyl, anteiso-C15) | cytosol | 2.7.8.8 | VFA_RS17740 | -
PSDAI15: anteisopentadecanoyl-phosphatidylserine decarboxylase | H+ + Phosphatidylserine (12-methyl-tetradecanoyl, anteiso-C15) → CO2 + Phosphatidylethanolamine (12-methyl-tetradecanoyl, anteiso-C15) | cytosol | 4.1.1.65 | VFA_RS17880 or asd [WP_004728270.1] | -
G3PATAI17: anteisoheptadecanoyl-glycerol-3-phosphate O-acyltransferase | fa12coa,Anteiso-C17:0 CoA Anteisoheptadecanoyl-CoA + Glycerol 3-phosphate → 1-anteisoheptadecanoyl-sn-glycerol 3-phosphate (14-methyl-hexadecanoyl, anteiso-C17) + CoA | cytosol | 2.3.1.15 | (VFA_RS02490 or plsY [WP_004723816.1]) or (unknown gene and VFA_RS00315) | -
ACOAAGPATAI17: anteisoheptadecanoyl-1-acylglycerol-3-phosphate O-acyltransferase | 1-anteisoheptadecanoyl-sn-glycerol 3-phosphate (14-methyl-hexadecanoyl, anteiso-C17) + fa12coa,Anteiso-C17:0 CoA Anteisoheptadecanoyl-CoA → CoA + 1,2-dianteisoheptadecanoyl-sn-glycerol 3-phosphate (14-methyl-hexadecanoyl, anteiso-C17) | cytosol | 2.3.1.51 | FIU11_RS00710 [WP_004728674.1] or FIU11_RS13005 [WP_004725060.1] or VFA_RS09605 or VFA_RS20010 or VFA_RS04250 | -
DASYNAI17: anteisoheptadecanoyl-phosphatidate cytidylyltransferase | CTP + H+ + 1,2-dianteisoheptadecanoyl-sn-glycerol 3-phosphate (14-methyl-hexadecanoyl, anteiso-C17) → CDP-1,2-dianteisoheptadecanoylglycerol (14-methyl-hexadecanoyl, anteiso-C17) + Diphosphate | cytosol | 2.7.7.41 | VFA_RS09600 or FIU11_RS07660 [WP_004726549.1] or VFA_RS03775 | -
PGSAAI17: anteisoheptadecanoyl-CDPdiacylglycerolsn-glycerol-3-phosphate 3-phosphatidyltransferase | CDP-1,2-dianteisoheptadecanoylglycerol (14-methyl-hexadecanoyl, anteiso-C17) + Glycerol 3-phosphate → CMP + H+ + Phosphatidylglycerophosphate (14-methyl-hexadecanoyl, anteiso-C17) | cytosol | 2.7.8.5 | VFA_RS09595 or FIU11_RS07665 [WP_004726547.1] or VFA_RS08040 or pgsA [WP_004726215.1] | -
PGPPAI17: anteisoheptadecanoyl-Phosphatidylglycerophosphate phosphohydrolase | H2O + Phosphatidylglycerophosphate (14-methyl-hexadecanoyl, anteiso-C17) → Phosphatidylglycerol (14-methyl-hexadecanoyl, anteiso-C17) + phosphate | cytosol | 3.1.3.27 | (pgpA [WP_004724904.1] or VFA_RS03820) or VFA_RS13190 | -
PSSAAI17: anteisoheptadecanoyl-CDPdiacylglycerol-serine O-phosphatidyltransferase | CDP-1,2-dianteisoheptadecanoylglycerol (14-methyl-hexadecanoyl, anteiso-C17) + L-serine → CMP + H+ + Phosphatidylserine (14-methyl-hexadecanoyl, anteiso-C17) | cytosol | 2.7.8.8 | VFA_RS17740 | -
PSDAI17: anteisoheptadecanoyl-phosphatidylserine decarboxylase | H+ + Phosphatidylserine (14-methyl-hexadecanoyl, anteiso-C17) → CO2 + Phosphatidylethanolamine (14-methyl-hexadecanoyl, anteiso-C17) | cytosol | 4.1.1.65 | VFA_RS17880 or asd [WP_004728270.1] | -
G3PATI14: isotetradecanoyl-glycerol-3-phosphate O-acyltransferase | Glycerol 3-phosphate + H+ + fa1coa,Iso-C14:0 CoA Isotetradecanoyl-CoA → 1-isotetradecanoyl-sn-glycerol 3-phosphate (12-methyl-tridecanoyl, iso-C14) + CoA | cytosol | 2.3.1.15 | (plsY [WP_004723816.1] or VFA_RS02490) or (unknown gene and VFA_RS00315) | -
ACOAAGPATI14: isotetradecanoyl-1-acylglycerol-3-phosphate O-acyltransferase | 1-isotetradecanoyl-sn-glycerol 3-phosphate (12-methyl-tridecanoyl, iso-C14) + fa1coa,Iso-C14:0 CoA Isotetradecanoyl-CoA → CoA + H+ + 1,2-diisotetradecanoyl-sn-glycerol 3-phosphate (12-methyl-tridecanoyl, iso-C14) | cytosol | 2.3.1.51 | VFA_RS09605 or VFA_RS04250 or VFA_RS20010 or FIU11_RS13005 [WP_004725060.1] or FIU11_RS00710 [WP_004728674.1] | -
DASYNI14: isotetradecanoyl-phosphatidate cytidylyltransferase | CTP + H+ + 1,2-diisotetradecanoyl-sn-glycerol 3-phosphate (12-methyl-tridecanoyl, iso-C14) → CDP-1,2-diisotetradecanoylglycerol (12-methyl-tridecanoyl, iso-C14) + Diphosphate | cytosol | 2.7.7.41 | VFA_RS03775 or FIU11_RS07660 [WP_004726549.1] or VFA_RS09600 | -
PGSAI14: isotetradecanoyl-CDPdiacylglycerolsn-glycerol-3-phosphate 3-phosphatidyltransferase | CDP-1,2-diisotetradecanoylglycerol (12-methyl-tridecanoyl, iso-C14) + Glycerol 3-phosphate → CMP + H+ + Phosphatidylglycerophosphate (12-methyltridecanoyl, iso-C14) | cytosol | 2.7.8.5 | VFA_RS09595 or FIU11_RS07665 [WP_004726547.1] or VFA_RS08040 or pgsA [WP_004726215.1] | -
PGPPI14: isotetradecanoyl-Phosphatidylglycerophosphate phosphohydrolase | H2O + Phosphatidylglycerophosphate (12-methyltridecanoyl, iso-C14) → Phosphatidylglycerol (12-methyltridecanoyl, iso-C14) + phosphate | cytosol | 3.1.3.27 | (VFA_RS03820 or pgpA [WP_004724904.1]) or VFA_RS13190 | -